glutathione-mediated detoxification II in Desmarestia herbacea
Subsystem of 16bestgem Desmarestia herbacea MALE, a genome-scale metabolic model of Desmarestia herbacea. It holds 5 reactions and 43 genes.

- glutathione + RX -> a glutathione-S-conjugate + Halide in the cytosol. GSHTRAN-RXN, encoded by (D_herbacea_M_contig349_9160_1) or (D_herbacea_M_contig320_8654_1) or (D_herbacea_M_contig73_14511_1) or (D_herbacea_M_contig308_8311_1) or (D_herbacea_M_contig39_9901_1) or (D_herbacea_M_contig69_14035_1) or (D_herbacea_M_contig552_12693_1 and D_herbacea_M_contig552_12694_1 and D_herbacea_M_contig552_12695_1) or (D_herbacea_M_contig56_12793_1) or (D_herbacea_M_contig272_7407_1) or (D_herbacea_M_contig158_3191_1) or (D_herbacea_M_contig85_15401_1) or (D_herbacea_M_contig136_2254_1) or (D_herbacea_M_contig82_15218_1) or (D_herbacea_M_contig4_10103_1) or (D_herbacea_M_contig86_15436_1) or (D_herbacea_M_contig276_7509_1) or (D_herbacea_M_contig470_11439_1) or (D_herbacea_M_contig110_1018_1) or (D_herbacea_M_contig396_10015_1 and D_herbacea_M_contig396_10016_1 and D_herbacea_M_contig396_10017_1) or (D_herbacea_M_contig4_10102_1) or (D_herbacea_M_contig396_10015_1 and D_herbacea_M_contig552_12694_1 and D_herbacea_M_contig552_12693_1 and D_herbacea_M_contig552_12695_1 and D_herbacea_M_contig396_10017_1 and D_herbacea_M_contig349_9160_1 and D_herbacea_M_contig396_10016_1) or (D_herbacea_M_contig9_15605_1) or (D_herbacea_M_contig63_13604_1) or (D_herbacea_M_contig470_11439_1 and D_herbacea_M_contig4_10102_1 and D_herbacea_M_contig4_10103_1) or (D_herbacea_M_contig31_8396_1) or (D_herbacea_M_contig44_10904_1) or (D_herbacea_M_contig26_7003_1) or (D_herbacea_M_contig201_5248_1) or (D_herbacea_M_contig151_2979_1) or (D_herbacea_M_contig29_7851_1) or (D_herbacea_M_contig152_3007_1) or (D_herbacea_M_contig168_3691_1).
- a glutathione-S-conjugate + H2O -> an (L-cysteinylglycine)-S-conjugate + L-glutamate in the cytosol. RXN-6641, encoded by D_herbacea_M_contig145_2656_1.
- a glutathione-S-conjugate [cytosol] + ATP [cytosol] + H2O [cytosol] -> a glutathione-S-conjugate [extracellular] + ADP [cytosol] + phosphate [cytosol] + H+ [cytosol]. TRANS-RXN-358, encoded by (D_herbacea_M_contig53_12362_1) or (D_herbacea_M_contig247_6622_1).
- an L-cysteine-S-conjugate + H2O -> a thiol + pyruvate + ammonium in the cytosol. L-cysteine-S-conjugate thiol-lyase (deaminating), encoded by (D_herbacea_M_contig85_15358_1) or (D_herbacea_M_contig140_2450_1) or (D_herbacea_M_contig78_14772_1) or (D_herbacea_M_contig28_7608_1) or (D_herbacea_M_contig91_15794_1).
- a thiol + S-adenosyl-L-methionine -> S-adenosyl-L-homocysteine + a methyl thioether + H+ in the cytosol. thiol S-methyltransferase, encoded by D_herbacea_M_contig72_14395_1.

Genes: D_herbacea_M_contig349_9160_1, D_herbacea_M_contig320_8654_1, D_herbacea_M_contig73_14511_1, D_herbacea_M_contig308_8311_1, D_herbacea_M_contig39_9901_1, D_herbacea_M_contig69_14035_1, D_herbacea_M_contig552_12693_1, D_herbacea_M_contig552_12694_1, D_herbacea_M_contig552_12695_1, D_herbacea_M_contig56_12793_1, D_herbacea_M_contig272_7407_1, D_herbacea_M_contig158_3191_1, D_herbacea_M_contig85_15401_1, D_herbacea_M_contig136_2254_1, D_herbacea_M_contig82_15218_1, D_herbacea_M_contig4_10103_1, D_herbacea_M_contig86_15436_1, D_herbacea_M_contig276_7509_1, D_herbacea_M_contig470_11439_1, D_herbacea_M_contig110_1018_1, D_herbacea_M_contig396_10015_1, D_herbacea_M_contig396_10016_1, D_herbacea_M_contig396_10017_1, D_herbacea_M_contig4_10102_1, D_herbacea_M_contig9_15605_1, D_herbacea_M_contig63_13604_1, D_herbacea_M_contig31_8396_1, D_herbacea_M_contig44_10904_1, D_herbacea_M_contig26_7003_1, D_herbacea_M_contig201_5248_1, D_herbacea_M_contig151_2979_1, D_herbacea_M_contig29_7851_1, D_herbacea_M_contig152_3007_1, D_herbacea_M_contig168_3691_1, D_herbacea_M_contig145_2656_1, D_herbacea_M_contig85_15358_1, D_herbacea_M_contig140_2450_1, D_herbacea_M_contig78_14772_1, D_herbacea_M_contig28_7608_1, D_herbacea_M_contig91_15794_1, D_herbacea_M_contig72_14395_1, D_herbacea_M_contig53_12362_1, D_herbacea_M_contig247_6622_1